16S rRNA modification in Candidatus Xiphinematobacter Idaho Grape

Genome GCF_001318295.1 (Verrucomicrobiota); 6 of 16 orthologous groups present.

- RsmA, 16S rRNA A1518 and A1519 N6-dimethyltransferase RsmA/KsgA/DIM1 (COG0030; EC 2.1.1.182): AMD24_RS01710 (WP_062100395.1, 443 aa)
  adenosine(1518)/adenosine(1519) in 16S rRNA + 4 S-adenosyl-L-methionine = N(6)-dimethyladenosine(1518)/N(6)-dimethyladenosine(1519) in 16S rRNA + 4 S-adenosyl-L-homocysteine + 4 H(+)
- RsmD, 16S rRNA G966 N2-methylase RsmD (COG0742; EC 2.1.1.171): AMD24_RS01330 (WP_062100335.1, 185 aa)
  guanosine(966) in 16S rRNA + S-adenosyl-L-methionine = N(2)-methylguanosine(966) in 16S rRNA + S-adenosyl-L-homocysteine + H(+)
- RsmE, 16S rRNA U1498 N3-methylase RsmE (COG1385; EC 2.1.1.193): AMD24_RS02300 (WP_062100489.1, 254 aa)
  uridine(1498) in 16S rRNA + S-adenosyl-L-methionine = N(3)-methyluridine(1498) in 16S rRNA + S-adenosyl-L-homocysteine + H(+)
- RmsH, 16S rRNA C1402 N4-methylase RsmH (COG0275; EC 2.1.1.199): AMD24_RS01715 (WP_062100396.1, 333 aa)
  cytidine(1402) in 16S rRNA + S-adenosyl-L-methionine = N(4)-methylcytidine(1402) in 16S rRNA + S-adenosyl-L-homocysteine + H(+)
- RsmI, 16S rRNA C1402 (ribose-2'-O) methylase RsmI (COG0313; EC 2.1.1.198): AMD24_RS00780 (WP_062100832.1, 223 aa)
  cytidine(1402) in 16S rRNA + S-adenosyl-L-methionine = 2'-O-methylcytidine(1402) in 16S rRNA + S-adenosyl-L-homocysteine + H(+)
- YbeY, 16S rRNA maturation RNase YbeY (COG0319): AMD24_RS00495 (WP_062100194.1, 192 aa)
Not found in this genome: RsmB (COG0144), RsmC (COG2813), RsmG (COG0357), RimM (COG0806), RsuA (COG1187), IMP4 (COG2136), Nop10 (COG2260), Tsr3 (COG2042), GAR1 (COG3277), RlmE (COG0293)
